Glycine, serine and threonine metabolism in Yarrowia lipolytica CLIB122
Subsystem of eciYali (ecModels, model), a genome-scale metabolic model of Yarrowia lipolytica CLIB122. It holds 65 reactions and 33 genes.

- H2O + 4-(phosphonooxy)-L-threonine + 7.9365e-05 prot_Q6C0N3 → phosphate + 4-hydroxy-L-threonine in the cytoplasm. 4-hydroxy-L-threonine synthase (No1), encoded by YALI0F23221g.
- ATP + L-aspartate + 1.2237e-06 prot_Q6C9F1 → 4-phospho-L-aspartate + ADP in the cytoplasm. aspartate kinase (No1), encoded by YALI0D11704g.
- 4-phospho-L-aspartate + H+ + NADPH + 0.0023148 prot_Q6C968 → L-aspartate 4-semialdehyde + NADP(+) + phosphate in the cytoplasm. aspartate-semialdehyde dehydrogenase (No1), encoded by YALI0D13596g.
- H+ + L-aspartate 4-semialdehyde + NADH + 1.2302e-05 prot_Q6CAP2 → L-homoserine + NAD in the cytoplasm. homoserine dehydrogenase (NADH) (No1), encoded by YALI0D01089g.
- ATP + L-homoserine + 6.8083e-06 prot_Q6C1T8 → ADP + H+ + O-phospho-L-homoserine in the cytoplasm. homoserine kinase (No1), encoded by YALI0F13453g.
- H2O + O-phospho-L-homoserine + 6.8083e-08 prot_Q6C0N3 → L-threonine + phosphate in the cytoplasm. threonine synthase (No1), encoded by YALI0F23221g.
- L-threonine + 2.6455e-05 prot_Q6C6D8 → 2-oxobutanoate + ammonium in the cytoplasm. L-threonine deaminase (No1), encoded by YALI0E10307g.
- L-threonine + 6.4599e-06 prot_Q6CG81 → acetaldehyde + L-glycine in the cytoplasm. threonine aldolase (No1), encoded by YALI0A21417g.
- 5,10-methylenetetrahydrofolate + H2O + L-glycine → pmet_y000502_REV in the cytoplasm. glycine hydroxymethyltransferase (reversible) (arm), encoded by YALI0D22484g or YALI0E16346g.
- 1.7581e-05 prot_Q6C859 + pmet_y000502_REV → L-serine + THF in the cytoplasm. glycine hydroxymethyltransferase (reversible) (No1), encoded by YALI0D22484g.
- L-serine → D-serine in the cytoplasm. serine racemase (EC 5.1.1.18), encoded by YALI0B19360g. Reaction included from KEGG
- D-serine → L-serine in the cytoplasm. serine racemase (reversible) (EC 5.1.1.18), encoded by YALI0B19360g. Reaction included from KEGG
- L-homocysteine + L-serine + 1.292e-05 prot_Q6C6J2 → H2O + L-cystathionine in the cytoplasm. cystathionine beta-synthase (No1), encoded by YALI0E09108g.
- H2O + L-cystathionine → pmet_y000310 in the cytoplasm. cystathionine g-lyase (arm), encoded by YALI0D00605g or YALI0F05874g.
- 0.00030525 prot_Q6CAR4 + pmet_y000310 → 2-oxobutanoate + ammonium + L-cysteine in the cytoplasm. cystathionine g-lyase (No1), encoded by YALI0D00605g.
- L-cysteine + O-succinyl-L-homoserine → pmet_y000815 in the cytoplasm. O-succinylhomoserine lyase (L-cysteine) (arm), encoded by YALI0D00605g or YALI0F05874g.
- 0.00021872 prot_Q6CAR4 + pmet_y000815 → H+ + L-cystathionine + succinate in the cytoplasm. O-succinylhomoserine lyase (L-cysteine) (No1), encoded by YALI0D00605g.
- H+ + L-cystathionine + succinate → pmet_y000815_REV in the cytoplasm. O-succinylhomoserine lyase (L-cysteine) (reversible) (arm), encoded by YALI0D00605g or YALI0F05874g.
- 0.00030525 prot_Q6CAR4 + pmet_y000815_REV → L-cysteine + O-succinyl-L-homoserine in the cytoplasm. O-succinylhomoserine lyase (L-cysteine) (reversible) (No1), encoded by YALI0D00605g.
- 0.00015347 prot_Q6C2Q9 + pmet_y000815_REV → L-cysteine + O-succinyl-L-homoserine in the cytoplasm. O-succinylhomoserine lyase (L-cysteine) (reversible) (No2), encoded by YALI0F05874g.
- 0.0018519 prot_Q6C2Q9 + pmet_y000815 → H+ + L-cystathionine + succinate in the cytoplasm. O-succinylhomoserine lyase (L-cysteine) (No2), encoded by YALI0F05874g.
- pmet_y000310 + 0.00015347 prot_Q6C2Q9 → 2-oxobutanoate + ammonium + L-cysteine in the cytoplasm. cystathionine g-lyase (No2), encoded by YALI0F05874g.
- L-serine + THF → pmet_y000502 in the cytoplasm. glycine hydroxymethyltransferase (arm), encoded by YALI0D22484g or YALI0E16346g.
- pmet_y000502 + 1.8519e-05 prot_Q6C859 → 5,10-methylenetetrahydrofolate + H2O + L-glycine in the cytoplasm. glycine hydroxymethyltransferase (No1), encoded by YALI0D22484g.
- L-glycine + hydroxypyruvate + 2.1204e-06 prot_Q6C5N1 → glyoxylate + L-serine in the cytoplasm. L-Serine:glyoxylate aminotransferase (reversible) (No1), encoded by YALI0E16643g.
- glyoxylate + L-alanine + 2.1204e-06 prot_Q6C5N1 → L-glycine + pyruvate in the cytoplasm. alanine glyoxylate aminotransferase (No1), encoded by YALI0E16643g.
- L-serine + pyruvate + 1.4015e-05 prot_Q6C5N1 → L-alanine + hydroxypyruvate in the cytoplasm. L-Serine:pyruvate aminotransferase (No1), encoded by YALI0E16643g.
- L-alanine + hydroxypyruvate + 2.1204e-06 prot_Q6C5N1 → L-serine + pyruvate in the cytoplasm. L-Serine:pyruvate aminotransferase (reversible) (No1), encoded by YALI0E16643g.
- L-serine + 6.9444e-05 prot_Q6C6D8 → ammonium + pyruvate in the cytoplasm. L-serine deaminase (No1), encoded by YALI0E10307g.
- L-serine + NADP(+) + 2.5253e-05 prot_Q6CCQ8 → H+ + L-alpha-formylglycine + NADPH in the cytoplasm. L-serine dehydrogenase (No1), encoded by YALI0C07414g.
- 1-C-(indol-3-yl)glycerol 3-phosphate + L-serine + 0.012456 prot_Q6C0G7 → glyceraldehyde 3-phosphate + H2O + L-tryptophan in the cytoplasm. tryptophan synthase (indoleglycerol phosphate) (No1), encoded by YALI0F24893g.
- glyoxylate + L-serine + 2.4582e-06 prot_Q6C5N1 → L-glycine + hydroxypyruvate in the cytoplasm. L-Serine:glyoxylate aminotransferase (No1), encoded by YALI0E16643g.
- pmet_y000502 + 1.8519e-05 prot_Q6C5P5 → 5,10-methylenetetrahydrofolate + H2O + L-glycine in the cytoplasm. glycine hydroxymethyltransferase (No2), encoded by YALI0E16346g.
- 1.7581e-05 prot_Q6C5P5 + pmet_y000502_REV → L-serine + THF in the cytoplasm. glycine hydroxymethyltransferase (reversible) (No2), encoded by YALI0E16346g.
- H+ + L-aspartate 4-semialdehyde + NADPH + 1.2302e-05 prot_Q6CAP2 → L-homoserine + NADP(+) in the cytoplasm. homoserine dehydrogenase (NADP) (No1), encoded by YALI0D01089g.
- L-allothreonine + NADP(+) + 5.2609e-06 prot_Q6CCQ8 → H+ + L-2-amino-3-oxobutanoate + NADPH in the cytoplasm. L-allo-threonine dehydrogenase (No1), encoded by YALI0C07414g.
- H+ + L-2-amino-3-oxobutanoate + NADPH + 5.2609e-06 prot_Q6CCQ8 → L-allothreonine + NADP(+) in the cytoplasm. L-allo-threonine dehydrogenase (reversible) (No1), encoded by YALI0C07414g.
- L-allothreonine + 6.4599e-06 prot_Q6CG81 → acetaldehyde + L-glycine in the cytoplasm. L-allo-threonine aldolase (No1), encoded by YALI0A21417g.
- L-threonine [mitochondrion] + 9.6787e-07 prot_Q6CAI4 [cytoplasm] → 2-oxobutanoate [mitochondrion] + ammonium [mitochondrion]. L-threonine deaminase (No1), encoded by YALI0D02497g.
- CoA [mitochondrion] + NAD [mitochondrion] + pyruvate [mitochondrion] + 3.9739e-06 prot_Q6C8C6 [cytoplasm] + 3.9739e-06 prot_Q6C0Y7 [cytoplasm] + 3.9739e-06 prot_Q6C4G4 [cytoplasm] + 3.9739e-06 prot_Q6C812 [cytoplasm] + 3.9739e-06 prot_Q6CF67 [cytoplasm] → acetyl-CoA [mitochondrion] + CO2 [mitochondrion] + NADH [mitochondrion]. pyruvate dehydrogenase (No1), encoded by YALI0E27005g and YALI0F20702g and YALI0D20768g and YALI0B09845g and YALI0D23683g.
- 5,10-methenyl-THF [mitochondrion] + H2O [mitochondrion] + 3.0899e-07 prot_Q6C340 [cytoplasm] + 3.0899e-07 prot_Q6C7J7 [cytoplasm] + 3.0899e-07 prot_Q6C8C6 [cytoplasm] + 3.0899e-07 prot_Q6CHE0 [cytoplasm] → 5-formyltetrahydrofolic acid [mitochondrion] + H+ [mitochondrion]. tetrahydrofolate aminomethyltransferase (No1), encoded by YALI0E00242g and YALI0F02849g and YALI0D20768g and YALI0A09856g.
- sedoheptulose 1,7-bisphosphate + 6.4004e-07 prot_Q6C9Q2 → phosphate + sedoheptulose 7-phosphate in the cytoplasm. sedoheptulose bisphosphatase (No1), encoded by YALI0D09229g.
- H+ [mitochondrion] + L-glycine [mitochondrion] + succinyl-CoA [mitochondrion] + 0.00042215 prot_Q6CCW0 [cytoplasm] → 5-aminolevulinate [mitochondrion] + CO2 [mitochondrion] + CoA [mitochondrion]. 5-aminolevulinate synthase (No1), encoded by YALI0C06083g.
- 1,3-bisphospho-D-glycerate + 5.2411e-07 prot_Q6CFX7 → 2,3-bisphospho-D-glyceric acid + H+ in the cytoplasm. diphosphoglyceromutase (No1), encoded by YALI0B02728g.
- 2,3-bisphospho-D-glyceric acid + H+ + 5.2411e-07 prot_Q6CFX7 → 1,3-bisphospho-D-glycerate in the cytoplasm. diphosphoglyceromutase (reversible) (No1), encoded by YALI0B02728g.
- L-glycine [mitochondrion] + NAD [mitochondrion] + THF [mitochondrion] + 3.0899e-07 prot_Q6C340 [cytoplasm] + 3.0899e-07 prot_Q6C7J7 [cytoplasm] + 3.0899e-07 prot_Q6C8C6 [cytoplasm] + 3.0899e-07 prot_Q6CHE0 [cytoplasm] → 5,10-methylenetetrahydrofolate [mitochondrion] + ammonium [mitochondrion] + CO2 [mitochondrion] + NADH [mitochondrion]. glycine cleavage system (No1), encoded by YALI0E00242g and YALI0F02849g and YALI0D20768g and YALI0A09856g.
- 5,10-methylenetetrahydrofolate + H2O + L-glycine → pmet_y000503_REV in the mitochondrion. glycine hydroxymethyltransferase (reversible) (arm), encoded by YALI0D22484g or YALI0E16346g.
- 1.7581e-05 prot_Q6C859 [cytoplasm] + pmet_y000503_REV [mitochondrion] → L-serine [mitochondrion] + THF [mitochondrion]. glycine hydroxymethyltransferase (reversible) (No1), encoded by YALI0D22484g.
- L-serine + THF → pmet_y000503 in the mitochondrion. glycine hydroxymethyltransferase (arm), encoded by YALI0D22484g or YALI0E16346g.
- 1.8519e-05 prot_Q6C859 [cytoplasm] + pmet_y000503 [mitochondrion] → 5,10-methylenetetrahydrofolate [mitochondrion] + H2O [mitochondrion] + L-glycine [mitochondrion]. glycine hydroxymethyltransferase (No1), encoded by YALI0D22484g.
- H+ [mitochondrion] + L-glycine [mitochondrion] + lipoamide [mitochondrion] + 4.2801e-07 prot_Q6C340 [cytoplasm] + 4.2801e-07 prot_Q6C7J7 [cytoplasm] + 4.2801e-07 prot_Q6C8C6 [cytoplasm] + 4.2801e-07 prot_Q6CHE0 [cytoplasm] → CO2 [mitochondrion] + S(8)-aminomethyldihydrolipoamide [mitochondrion]. glycine-cleavage complex (lipoamide) (No1), encoded by YALI0E00242g and YALI0F02849g and YALI0D20768g and YALI0A09856g.
- S(8)-aminomethyldihydrolipoamide [mitochondrion] + THF [mitochondrion] + 3.0899e-07 prot_Q6C340 [cytoplasm] + 3.0899e-07 prot_Q6C7J7 [cytoplasm] + 3.0899e-07 prot_Q6C8C6 [cytoplasm] + 3.0899e-07 prot_Q6CHE0 [cytoplasm] → 5,10-methylenetetrahydrofolate [mitochondrion] + ammonium [mitochondrion] + dihydrolipoamide [mitochondrion]. glycine-cleavage system (lipoamide) (No1), encoded by YALI0E00242g and YALI0F02849g and YALI0D20768g and YALI0A09856g.
- dihydrolipoamide [mitochondrion] + NAD [mitochondrion] + 3.0899e-07 prot_Q6C340 [cytoplasm] + 3.0899e-07 prot_Q6C7J7 [cytoplasm] + 3.0899e-07 prot_Q6C8C6 [cytoplasm] + 3.0899e-07 prot_Q6CHE0 [cytoplasm] → H+ [mitochondrion] + lipoamide [mitochondrion] + NADH [mitochondrion]. glycine-cleavage complex (lipoamide) (No1), encoded by YALI0E00242g and YALI0F02849g and YALI0D20768g and YALI0A09856g.
- 2-oxoglutarate [mitochondrion] + H+ [mitochondrion] + lipoamide [mitochondrion] + 4.2801e-07 prot_Q6C8C6 [cytoplasm] + 4.2801e-07 prot_Q6C3M8 [cytoplasm] + 4.2801e-07 prot_Q6C5L8 [cytoplasm] → CO2 [mitochondrion] + S(8)-succinyldihydrolipoamide [mitochondrion]. oxoglutarate dehydrogenase (lipoamide) (No1), encoded by YALI0E16929g and YALI0D20768g and YALI0E33517g.
- CoA [mitochondrion] + S(8)-succinyldihydrolipoamide [mitochondrion] + 3.0899e-07 prot_Q6C8C6 [cytoplasm] + 3.0899e-07 prot_Q6C3M8 [cytoplasm] + 3.0899e-07 prot_Q6C5L8 [cytoplasm] → dihydrolipoamide [mitochondrion] + succinyl-CoA [mitochondrion]. oxoglutarate dehydrogenase (dihydrolipoamide S-succinyltransferase) (No1), encoded by YALI0E16929g and YALI0D20768g and YALI0E33517g.
- H+ [mitochondrion] + L-glycine [mitochondrion] + lipoylprotein [mitochondrion] + 3.0899e-07 prot_Q6C340 [cytoplasm] + 3.0899e-07 prot_Q6C7J7 [cytoplasm] + 3.0899e-07 prot_Q6C8C6 [cytoplasm] + 3.0899e-07 prot_Q6CHE0 [cytoplasm] → CO2 [mitochondrion] + S(8)-aminomethyldihydrolipoylprotein [mitochondrion]. glycine-cleavage complex (lipoylprotein) (No1), encoded by YALI0E00242g and YALI0F02849g and YALI0D20768g and YALI0A09856g.
- S(8)-aminomethyldihydrolipoylprotein [mitochondrion] + THF [mitochondrion] + 3.0899e-07 prot_Q6C340 [cytoplasm] + 3.0899e-07 prot_Q6C7J7 [cytoplasm] + 3.0899e-07 prot_Q6C8C6 [cytoplasm] + 3.0899e-07 prot_Q6CHE0 [cytoplasm] → 5,10-methylenetetrahydrofolate [mitochondrion] + ammonium [mitochondrion] + dihydrolipoylprotein [mitochondrion]. glycine-cleavage complex (lipoylprotein) (No1), encoded by YALI0E00242g and YALI0F02849g and YALI0D20768g and YALI0A09856g.
- dihydrolipoylprotein [mitochondrion] + NAD [mitochondrion] + 3.0899e-07 prot_Q6C340 [cytoplasm] + 3.0899e-07 prot_Q6C7J7 [cytoplasm] + 3.0899e-07 prot_Q6C8C6 [cytoplasm] + 3.0899e-07 prot_Q6CHE0 [cytoplasm] → H+ [mitochondrion] + lipoylprotein [mitochondrion] + NADH [mitochondrion]. glycine-cleavage complex (lipoylprotein) (No1), encoded by YALI0E00242g and YALI0F02849g and YALI0D20768g and YALI0A09856g.
- 1.8519e-05 prot_Q6C5P5 [cytoplasm] + pmet_y000503 [mitochondrion] → 5,10-methylenetetrahydrofolate [mitochondrion] + H2O [mitochondrion] + L-glycine [mitochondrion]. glycine hydroxymethyltransferase (No2), encoded by YALI0E16346g.
- 1.7581e-05 prot_Q6C5P5 [cytoplasm] + pmet_y000503_REV [mitochondrion] → L-serine [mitochondrion] + THF [mitochondrion]. glycine hydroxymethyltransferase (reversible) (No2), encoded by YALI0E16346g.
- 3-phosphoglycerate + NAD + 8.9318e-07 prot_Q6C284 → 3-phospho-hydroxypyruvate + H+ + NADH in the cytoplasm. phosphoglycerate dehydrogenase (No1), encoded by YALI0F09966g.
- 3-phospho-hydroxypyruvate + L-glutamate + 0.00011156 prot_Q6C2N1 → 2-oxoglutarate + 3-phospho-serine in the cytoplasm. phosphoserine transaminase (No1), encoded by YALI0F06468g.
- 3-phospho-serine + H2O + 3.4549e-07 prot_Q6CDX6 → L-serine + phosphate in the cytoplasm. phosphoserine phosphatase (L-serine) (No1), encoded by YALI0B20438g.
- 3-phosphoglycerate + 5.2411e-07 prot_Q6CFX7 → 2-phospho-D-glyceric acid in the cytoplasm. phosphoglycerate mutase (No1), encoded by YALI0B02728g.
- 2-phospho-D-glyceric acid + 5.2411e-07 prot_Q6CFX7 → 3-phosphoglycerate in the cytoplasm. phosphoglycerate mutase (reversible) (No1), encoded by YALI0B02728g.